Vash2
Organism: Mus musculus (translated from human by orthology)
Identifier: Q8C5G2
Protein name: Tubulinyl-Tyr carboxypeptidase 2

Regulation collected from pathway and interaction resources:
- Ar (Androgen receptor) regulates transcription of Vash2 [HTRIdb; PMID 20610535]